EMBL GEMs Grimontia indica AK16: Glycine and Serine Metabolism
Organism: Grimontia indica AK16
8 reactions and 16 genes.
The model file names no subsystems; reactions are grouped by the subsystem or pathway that their identifiers have in BiGG, VMH, KEGG or MetaCyc, so a group may be only a fragment of its pathway.

1. Glycerate kinase, EC 2.7.1.31
   ATP + (R)-Glycerate => D-Glycerate 2-phosphate + ADP + H+  (cytosol)
   Genes: WP_002535952.1 or WP_002537414.1

2. Phosphoglycerate dehydrogenase, EC 1.1.1.95
   3-Phospho-D-glycerate + NAD+ => 3-Phosphohydroxypyruvate + H+ + NADH  (cytosol)
   Genes: WP_002537572.1

3. Phosphoserine transaminase, EC 2.6.1.52
   3-Phosphohydroxypyruvate + L-Glutamate => 2-Oxoglutarate + O-Phospho-L-serine  (cytosol)
   Genes: WP_002539235.1

4. Phosphoserine phosphatase (L-serine), EC 3.1.3.3
   H2O + O-Phospho-L-serine => Phosphate + L-Serine  (cytosol)
   Genes: WP_002538931.1 or WP_002538964.1

5. Glycine hydroxymethyltransferase, reversible, EC 2.1.2.1
   L-Serine + 5,6,7,8-Tetrahydrofolate <=> Glycine + H2O + 5,10-Methylenetetrahydrofolate  (cytosol)
   Genes: WP_002535072.1 or WP_002536991.1

6. Glycine C-acetyltransferase, EC 2.3.1.37
   Acetyl-CoA + Glycine <=> L-2-Amino-3-oxobutanoate + CoA  (cytosol)
   Genes: WP_002535299.1 or WP_039849973.1

7. L-serine deaminase, EC 4.3.1.19
   L-Serine => Ammonium + Pyruvate  (cytosol)
   Genes: WP_002538072.1 or WP_002538649.1 or WP_002540826.1 or WP_002541160.1 or WP_002541359.1

8. L-threonine dehydrogenase, EC 1.1.1.103
   NAD+ + L-Threonine => L-2-Amino-3-oxobutanoate + H+ + NADH  (cytosol)
   Genes: WP_002535298.1